Protein export - Thermosipho sp. 1070
KEGG pathway ther03060
Organism: Thermosipho sp. 1070 (Prokaryotes > Bacteria > Thermotogota > Thermosipho)
Genes are placed on KEGG's reference pathway by orthology. The organism may not use every step.
Class: Genetic Information Processing > Folding, sorting and degradation

The protein export is the active transport of proteins from the cytoplasm to the exterior of the cell, or to the periplasmic compartment in Gram-negative bacteria. The sec dependent pathway is the general protein export system that transports newly synthesized proteins into or across the cell membrane. The translocation channel is formed from a conserved trimeric membrane protein complex, called the Sec61/SecY complex. The twin-arginine translocation (Tat) pathway is another protein transport system that transports folded proteins in bacteria, archaea, and chloroplasts. Many Tat systems comprise three functionally different membrane proteins, TatA, TatB, and TatC, but TatA and TatE seem to have overlapping functions, with TatA having by far the more important role.

Genes:
- secY (Y592_05695): preprotein translocase subunit SecY [K03076]
- Y592_03835: preprotein translocase subunit SecE [K03073]
- Y592_02030: preprotein translocase subunit SecG [K03075]
- Y592_01070: preprotein translocase subunit SecD [K03072]
- Y592_01065: preprotein translocase subunit SecF [K03074]
- Y592_01075: membrane protein [K03210]
- Y592_08960: membrane protein insertase YidC [K03217]
- secA (Y592_06485): preprotein translocase subunit SecA [K03070; EC 7.4.2.8]
- Y592_00460: signal recognition particle protein Srp54 [K03106; EC 3.6.5.4]
- Y592_08385: cell division protein FtsY [K03110]
- Y592_00425: signal peptidase I [K03100; EC 3.4.21.89]
